Methylglyoxal degradation in Hyphomicrobium nitrativorans NL23

Class: Secondary metabolite metabolism. Proteins placed by automatic annotation (unreviewed entries).

Sub-pathway: (R)-lactate from methylglyoxal
Step 2 of 2: hydroxyacylglutathione hydrolase (EC 3.1.2.6). Genes: gloB (W911_02940, V5SA35)
  an S-(2-hydroxyacyl)glutathione + H2O = a 2-hydroxy carboxylate + glutathione + H(+) [RHEA:21864]
